Phospholipid metabolism in Seriola lalandi dorsalis

Class: Lipid metabolism. Proteins placed by automatic annotation (unreviewed entries).

Member: phosphatidate phosphatase (EC 3.1.3.4); diacylglycerol diphosphate phosphatase (EC 3.6.1.75); 2-lysophosphatidate phosphatase (EC 3.1.3.106). Genes: ENSSLDG00000019684.1 (A0A3B4YB03)
  a 1,2-diacyl-sn-glycero-3-phosphate + H2O = a 1,2-diacyl-sn-glycerol + phosphate [RHEA:27429]
  sphing-4-enine 1-phosphate + H2O = sphing-4-enine + phosphate [RHEA:27518]
  N-(octanoyl)-sphing-4-enine-1-phosphate + H2O = N-octanoylsphing-4-enine + phosphate [RHEA:62040]
  a monoacyl-sn-glycero-3-phosphate + H2O = a monoacylglycerol + phosphate [RHEA:46736]
  1,2-di-(9Z-octadecenoyl)-sn-glycero-3-phosphate + H2O = 1,2-di-(9Z-octadecenoyl)-sn-glycerol + phosphate [RHEA:43244]
  1,2-dihexadecanoyl-sn-glycero-3-phosphate + H2O = 1,2-dihexadecanoyl-sn-glycerol + phosphate [RHEA:43236]
  (9Z)-octadecenoyl-sn-glycero-3-phosphate + H2O = (9Z-octadecenoyl)-glycerol + phosphate [RHEA:50884]
  N-(9Z-octadecenoyl)-ethanolamine phosphate + H2O = N-(9Z-octadecenoyl) ethanolamine + phosphate [RHEA:62160]
  an N-acylsphing-4-enine 1-phosphate + H2O = an N-acylsphing-4-enine + phosphate [RHEA:33743]
  1-(9Z-octadecenoyl)-sn-glycero-3-phosphate + H2O = 1-(9Z-octadecenoyl)-sn-glycerol + phosphate [RHEA:39835]
  a 1,2-diacyl-sn-glycerol 3-diphosphate + H2O = a 1,2-diacyl-sn-glycero-3-phosphate + phosphate + H(+) [RHEA:27449]
  1-hexadecanoyl-2-(9Z-octadecenoyl)-sn-glycero-3-phosphate + H2O = 1-hexadecanoyl-2-(9Z-octadecenoyl)-sn-glycerol + phosphate [RHEA:41255]
  a 1-acyl-sn-glycero-3-phosphate + H2O = a 1-acyl-sn-glycerol + phosphate [RHEA:33155]
Member: phosphatidate phosphatase (EC 3.1.3.4); diacylglycerol diphosphate phosphatase (EC 3.6.1.75); 2-lysophosphatidate phosphatase (EC 3.1.3.106). Genes: ENSSLDG00000006435.1 (A0A3B4WYI6)
  a 1,2-diacyl-sn-glycero-3-phosphate + H2O = a 1,2-diacyl-sn-glycerol + phosphate [RHEA:27429]
  1,2-di-(9Z-octadecenoyl)-sn-glycero-3-phosphate + H2O = 1,2-di-(9Z-octadecenoyl)-sn-glycerol + phosphate [RHEA:43244]
  an N-acylsphing-4-enine 1-phosphate + H2O = an N-acylsphing-4-enine + phosphate [RHEA:33743]
  N-(9Z-octadecenoyl)-ethanolamine phosphate + H2O = N-(9Z-octadecenoyl) ethanolamine + phosphate [RHEA:62160]
  a monoacyl-sn-glycero-3-phosphate + H2O = a monoacylglycerol + phosphate [RHEA:46736]
  1,2-dihexadecanoyl-sn-glycero-3-phosphate + H2O = 1,2-dihexadecanoyl-sn-glycerol + phosphate [RHEA:43236]
  sphing-4-enine 1-phosphate + H2O = sphing-4-enine + phosphate [RHEA:27518]
  (9Z)-octadecenoyl-sn-glycero-3-phosphate + H2O = (9Z-octadecenoyl)-glycerol + phosphate [RHEA:50884]
  N-(octanoyl)-sphing-4-enine-1-phosphate + H2O = N-octanoylsphing-4-enine + phosphate [RHEA:62040]
  a 1,2-diacyl-sn-glycerol 3-diphosphate + H2O = a 1,2-diacyl-sn-glycero-3-phosphate + phosphate + H(+) [RHEA:27449]
  1-(9Z-octadecenoyl)-sn-glycero-3-phosphate + H2O = 1-(9Z-octadecenoyl)-sn-glycerol + phosphate [RHEA:39835]
  a 1-acyl-sn-glycero-3-phosphate + H2O = a 1-acyl-sn-glycerol + phosphate [RHEA:33155]
  1-hexadecanoyl-2-(9Z-octadecenoyl)-sn-glycero-3-phosphate + H2O = 1-hexadecanoyl-2-(9Z-octadecenoyl)-sn-glycerol + phosphate [RHEA:41255]
Member: phosphatidate phosphatase (EC 3.1.3.4); diacylglycerol diphosphate phosphatase (EC 3.6.1.75); 2-lysophosphatidate phosphatase (EC 3.1.3.106). Genes: ENSSLDG00000006435.1 (A0A3B4WT60)
  a 1,2-diacyl-sn-glycero-3-phosphate + H2O = a 1,2-diacyl-sn-glycerol + phosphate [RHEA:27429]
  a monoacyl-sn-glycero-3-phosphate + H2O = a monoacylglycerol + phosphate [RHEA:46736]
  1,2-di-(9Z-octadecenoyl)-sn-glycero-3-phosphate + H2O = 1,2-di-(9Z-octadecenoyl)-sn-glycerol + phosphate [RHEA:43244]
  N-(9Z-octadecenoyl)-ethanolamine phosphate + H2O = N-(9Z-octadecenoyl) ethanolamine + phosphate [RHEA:62160]
  N-(octanoyl)-sphing-4-enine-1-phosphate + H2O = N-octanoylsphing-4-enine + phosphate [RHEA:62040]
  (9Z)-octadecenoyl-sn-glycero-3-phosphate + H2O = (9Z-octadecenoyl)-glycerol + phosphate [RHEA:50884]
  1,2-dihexadecanoyl-sn-glycero-3-phosphate + H2O = 1,2-dihexadecanoyl-sn-glycerol + phosphate [RHEA:43236]
  an N-acylsphing-4-enine 1-phosphate + H2O = an N-acylsphing-4-enine + phosphate [RHEA:33743]
  sphing-4-enine 1-phosphate + H2O = sphing-4-enine + phosphate [RHEA:27518]
  a 1,2-diacyl-sn-glycerol 3-diphosphate + H2O = a 1,2-diacyl-sn-glycero-3-phosphate + phosphate + H(+) [RHEA:27449]
  1-(9Z-octadecenoyl)-sn-glycero-3-phosphate + H2O = 1-(9Z-octadecenoyl)-sn-glycerol + phosphate [RHEA:39835]
  a 1-acyl-sn-glycero-3-phosphate + H2O = a 1-acyl-sn-glycerol + phosphate [RHEA:33155]
  1-hexadecanoyl-2-(9Z-octadecenoyl)-sn-glycero-3-phosphate + H2O = 1-hexadecanoyl-2-(9Z-octadecenoyl)-sn-glycerol + phosphate [RHEA:41255]
Other members. Genes: ENSSLDG00000004694.1 (A0A3B4WNC7), ENSSLDG00000004990.1 (A0A3B4WTN9), ENSSLDG00000008514.1 (A0A3B4X3R5), ENSSLDG00000015694.1 (A0A3B4XPB6), ENSSLDG00000019924.1 (A0A3B4YCD9), ENSSLDG00000023712.1 (A0A3B4YM79)
